Purine catabolism in Bacteroides thetaiotaomicron ERR1022331
Subsystem of AGORA2 Bacteroides thetaiotaomicron ERR1022331, a genome-scale metabolic model of Bacteroides thetaiotaomicron ERR1022331, version 2.01. It holds 9 reactions and 9 genes.

reaction | equation | compartment | EC | gene rule | PMID
5AIZCDC: 5aizc decarboxylase | 5-amino-1-(5-phospho-D-ribosyl)imidazole-4-carboxylate + H+ => 5-amino-1-(5-phospho-D-ribosyl)imidazole + CO2 | cytosol | 4.1.1.21 | (ERR1022331.contigs.RAST.CDS.1160 and unknown gene) or ERR1022331.contigs.RAST.CDS.1160 | -
ADNUC: adenosine hydrolase | Adenosine + H2O => Adenine + D-ribose | cytosol | 3.2.2.8 | ERR1022331.contigs.RAST.CDS.4903 | -
PUNP2: Purine-Nucleoside Phosphorylase (Deoxyadenosine) | 2-deoxyadenosine + phosphate <=> 2-Deoxy-D-ribose 1-phosphate + Adenine | cytosol | 2.4.2.1 | ERR1022331.contigs.RAST.CDS.1579 or ERR1022331.contigs.RAST.CDS.4532 | -
PUNP4: Purine-Nucleoside Phosphorylase (Deoxyguanosine) | Deoxyguanosine + phosphate <=> 2-Deoxy-D-ribose 1-phosphate + Guanine | cytosol | 2.4.2.1, 2.4.2.4 | ERR1022331.contigs.RAST.CDS.4532 or ERR1022331.contigs.RAST.CDS.1579 | -
PUNP6: Purine-Nucleoside Phosphorylase (Deoxyinosine) | Deoxyinosine + phosphate <=> 2-Deoxy-D-ribose 1-phosphate + Hypoxanthine | cytosol | 2.4.2.1, 2.4.2.4 | ERR1022331.contigs.RAST.CDS.1579 or ERR1022331.contigs.RAST.CDS.4532 | -
PUNP5: Purine-Nucleoside Phosphorylase (Inosine) | Inosine + phosphate <=> Hypoxanthine + alpha-D-Ribose 1-phosphate | cytosol | 2.4.2.1, 2.4.2.15 | ERR1022331.contigs.RAST.CDS.4532 or ERR1022331.contigs.RAST.CDS.1579 | -
PUNP3: Purine-Nucleoside Phosphorylase (Guanosine) | Guanosine + phosphate <=> Guanine + alpha-D-Ribose 1-phosphate | cytosol | 2.4.2.1, 2.4.2.15 | ERR1022331.contigs.RAST.CDS.4532 or ERR1022331.contigs.RAST.CDS.1579 | -
NTD11: 5-Nucleotidase (IMP) | H2O + IMP => Inosine + phosphate | cytosol | 3.1.3.5, 3.1.3.99 | ERR1022331.contigs.RAST.CDS.1125 or ERR1022331.contigs.RAST.CDS.1126 or ERR1022331.contigs.RAST.CDS.2577 | -
XPPTr: Xanthine phosphoribosyltransferase, reversible | Diphosphate + Xanthosine 5-phosphate <=> 5-Phospho-alpha-D-ribose 1-diphosphate + Xanthine | cytosol | 2.4.2.22, 2.4.2.8 | ERR1022331.contigs.RAST.CDS.3115 or ERR1022331.contigs.RAST.CDS.818 | -

Genes: ERR1022331.contigs.RAST.CDS.1160, ERR1022331.contigs.RAST.CDS.4903, ERR1022331.contigs.RAST.CDS.1125, ERR1022331.contigs.RAST.CDS.1126, ERR1022331.contigs.RAST.CDS.2577, ERR1022331.contigs.RAST.CDS.1579, ERR1022331.contigs.RAST.CDS.4532, ERR1022331.contigs.RAST.CDS.3115, ERR1022331.contigs.RAST.CDS.818